# Clade-specific metabolism > Brassicaceae > glucosinolate degradation > nitrilase

Organism: Oryza sativa ssp. indica
Source: MapMan bin assignment (PLAZA 5.0)

Genes assigned to this bin (2):
- OsR498G0204383500.01
- OsR498G0204383700.01

Identifier: 30.1.2.5
Parent bin: Clade-specific metabolism > Brassicaceae > glucosinolate degradation
